L-cysteine biosynthesis in Croceicoccus ponticola

Class: Amino-acid biosynthesis. Proteins placed by automatic annotation (unreviewed entries).

Sub-pathway: L-cysteine from L-serine
Step 2 of 2: cysteine synthase (EC 2.5.1.47). Genes: cysK (EKN06_02930, A0A437H0Y4)
  O-acetyl-L-serine + hydrogen sulfide = L-cysteine + acetate [RHEA:14829]
